Glycerolipid metabolism in Bubalus bubalis

Class: Lipid metabolism. Proteins placed by automatic annotation (unreviewed entries).

Member: retinol O-fatty-acyltransferase (EC 2.3.1.76); diacylglycerol O-acyltransferase (EC 2.3.1.20). Genes: DGAT1 (Q0ZR39)
  hexadecan-1-ol + hexadecanoyl-CoA = hexadecyl hexadecanoate + CoA [RHEA:38167]
  13-cis-retinol + hexadecanoyl-CoA = 13-cis-retinyl hexadecanoate + CoA [RHEA:55296]
  2-(9Z-octadecenoyl)-glycerol + hexadecanoyl-CoA = 1-hexadecanoyl-2-(9Z-octadecenoyl)-sn-glycerol + CoA [RHEA:38071]
  all-trans-retinol + an acyl-CoA = an all-trans-retinyl ester + CoA [RHEA:11488]
  1-O-(9Z-octadecenyl)-glycerol + (9Z)-octadecenoyl-CoA = 1-O-(9Z-octadecyl)-3-(9Z-octadecenoyl)-glycerol + CoA [RHEA:55340]
  an acyl-CoA + a 1,2-diacyl-sn-glycerol = a triacyl-sn-glycerol + CoA [RHEA:10868]
  all-trans-retinol + hexadecanoyl-CoA = all-trans-retinyl hexadecanoate + CoA [RHEA:38175]
  2-(9Z-octadecenoyl)-glycerol + (9Z)-octadecenoyl-CoA = 1,2-di-(9Z-octadecenoyl)-sn-glycerol + CoA [RHEA:37911]
  1-(9Z-octadecenoyl)-glycerol + (9Z)-octadecenoyl-CoA = 1,2-di-(9Z-octadecenoyl)-glycerol + CoA [RHEA:37915]
  1,2-di-(9Z-octadecenoyl)-sn-glycerol + (9Z)-octadecenoyl-CoA = 1,2,3-tri-(9Z-octadecenoyl)-glycerol + CoA [RHEA:38219]
  1-O-(9Z-octadecyl)-3-(9Z-octadecenoyl)-glycerol + (9Z)-octadecenoyl-CoA = 1-O-(9Z-octadecenyl)-2,3-di-(9Z-octadecenoyl)glycerol + CoA [RHEA:55344]
  1,2-di-(9Z-octadecenoyl)-glycerol + (9Z)-octadecenoate + H(+) = 1,2,3-tri-(9Z-octadecenoyl)-glycerol + H2O [RHEA:38379]
  1-octadecanoyl-2-(5Z,8Z,11Z,14Z-eicosatetraenoyl)-sn-glycerol + (9Z)-octadecenoyl-CoA = 1-octadecanoyl-2-(5Z,8Z,11Z,14Z)-eicosatetraenoyl-3-(9Z)-octadecenoyl-sn-glycerol + CoA [RHEA:38307]
  hexadecane-1,2-diol + 2 hexadecanoyl-CoA = 1,2-O,O-dihexadecanoyl-1,2-hexadecanediol + 2 CoA [RHEA:38211]
  1,2-di-(9Z-octadecenoyl)-sn-glycerol + hexadecanoyl-CoA = 1,2-di-(9Z)-octadecenoyl-3-hexadecanoyl-sn-glycerol + CoA [RHEA:38163]
  2,3-di-(9Z)-octadecenoyl-sn-glycerol + (9Z)-octadecenoyl-CoA = 1,2,3-tri-(9Z-octadecenoyl)-glycerol + CoA [RHEA:38439]
  1,3-di-(9Z-octadecenoyl)-glycerol + (9Z)-octadecenoyl-CoA = 1,2,3-tri-(9Z-octadecenoyl)-glycerol + CoA [RHEA:38435]
  hexadecane-1,2-diol + hexadecanoyl-CoA = 2-hydroxyhexadecyl hexadecanoate + CoA [RHEA:38171]
Member: retinol O-fatty-acyltransferase (EC 2.3.1.76); diacylglycerol O-acyltransferase (EC 2.3.1.20). Genes: DGAT1 (Q1LZN4)
  hexadecane-1,2-diol + hexadecanoyl-CoA = 2-hydroxyhexadecyl hexadecanoate + CoA [RHEA:38171]
  hexadecan-1-ol + hexadecanoyl-CoA = hexadecyl hexadecanoate + CoA [RHEA:38167]
  all-trans-retinol + an acyl-CoA = an all-trans-retinyl ester + CoA [RHEA:11488]
  hexadecane-1,2-diol + 2 hexadecanoyl-CoA = 1,2-O,O-dihexadecanoyl-1,2-hexadecanediol + 2 CoA [RHEA:38211]
  13-cis-retinol + hexadecanoyl-CoA = 13-cis-retinyl hexadecanoate + CoA [RHEA:55296]
  1,2-di-(9Z-octadecenoyl)-glycerol + (9Z)-octadecenoate + H(+) = 1,2,3-tri-(9Z-octadecenoyl)-glycerol + H2O [RHEA:38379]
  1-octadecanoyl-2-(5Z,8Z,11Z,14Z-eicosatetraenoyl)-sn-glycerol + (9Z)-octadecenoyl-CoA = 1-octadecanoyl-2-(5Z,8Z,11Z,14Z)-eicosatetraenoyl-3-(9Z)-octadecenoyl-sn-glycerol + CoA [RHEA:38307]
  1,2-di-(9Z-octadecenoyl)-sn-glycerol + (9Z)-octadecenoyl-CoA = 1,2,3-tri-(9Z-octadecenoyl)-glycerol + CoA [RHEA:38219]
  2-(9Z-octadecenoyl)-glycerol + hexadecanoyl-CoA = 1-hexadecanoyl-2-(9Z-octadecenoyl)-sn-glycerol + CoA [RHEA:38071]
  2-(9Z-octadecenoyl)-glycerol + (9Z)-octadecenoyl-CoA = 1,2-di-(9Z-octadecenoyl)-sn-glycerol + CoA [RHEA:37911]
  1-(9Z-octadecenoyl)-glycerol + (9Z)-octadecenoyl-CoA = 1,2-di-(9Z-octadecenoyl)-glycerol + CoA [RHEA:37915]
  1,3-di-(9Z-octadecenoyl)-glycerol + (9Z)-octadecenoyl-CoA = 1,2,3-tri-(9Z-octadecenoyl)-glycerol + CoA [RHEA:38435]
  an acyl-CoA + a 1,2-diacyl-sn-glycerol = a triacyl-sn-glycerol + CoA [RHEA:10868]
  all-trans-retinol + hexadecanoyl-CoA = all-trans-retinyl hexadecanoate + CoA [RHEA:38175]
  1-O-(9Z-octadecyl)-3-(9Z-octadecenoyl)-glycerol + (9Z)-octadecenoyl-CoA = 1-O-(9Z-octadecenyl)-2,3-di-(9Z-octadecenoyl)glycerol + CoA [RHEA:55344]
  2,3-di-(9Z)-octadecenoyl-sn-glycerol + (9Z)-octadecenoyl-CoA = 1,2,3-tri-(9Z-octadecenoyl)-glycerol + CoA [RHEA:38439]
  1,2-di-(9Z-octadecenoyl)-sn-glycerol + hexadecanoyl-CoA = 1,2-di-(9Z)-octadecenoyl-3-hexadecanoyl-sn-glycerol + CoA [RHEA:38163]
  1-O-(9Z-octadecenyl)-glycerol + (9Z)-octadecenoyl-CoA = 1-O-(9Z-octadecyl)-3-(9Z-octadecenoyl)-glycerol + CoA [RHEA:55340]
Member: diacylglycerol O-acyltransferase (EC 2.3.1.20); retinol O-fatty-acyltransferase (EC 2.3.1.76). Genes: DGAT1 (Q45QF7)
  1,3-di-(9Z-octadecenoyl)-glycerol + (9Z)-octadecenoyl-CoA = 1,2,3-tri-(9Z-octadecenoyl)-glycerol + CoA [RHEA:38435]
  all-trans-retinol + hexadecanoyl-CoA = all-trans-retinyl hexadecanoate + CoA [RHEA:38175]
  2-(9Z-octadecenoyl)-glycerol + (9Z)-octadecenoyl-CoA = 1,2-di-(9Z-octadecenoyl)-sn-glycerol + CoA [RHEA:37911]
  1-(9Z-octadecenoyl)-glycerol + (9Z)-octadecenoyl-CoA = 1,2-di-(9Z-octadecenoyl)-glycerol + CoA [RHEA:37915]
  1-O-(9Z-octadecyl)-3-(9Z-octadecenoyl)-glycerol + (9Z)-octadecenoyl-CoA = 1-O-(9Z-octadecenyl)-2,3-di-(9Z-octadecenoyl)glycerol + CoA [RHEA:55344]
  an acyl-CoA + a 1,2-diacyl-sn-glycerol = a triacyl-sn-glycerol + CoA [RHEA:10868]
  2,3-di-(9Z)-octadecenoyl-sn-glycerol + (9Z)-octadecenoyl-CoA = 1,2,3-tri-(9Z-octadecenoyl)-glycerol + CoA [RHEA:38439]
  13-cis-retinol + hexadecanoyl-CoA = 13-cis-retinyl hexadecanoate + CoA [RHEA:55296]
  hexadecan-1-ol + hexadecanoyl-CoA = hexadecyl hexadecanoate + CoA [RHEA:38167]
  1,2-di-(9Z-octadecenoyl)-sn-glycerol + (9Z)-octadecenoyl-CoA = 1,2,3-tri-(9Z-octadecenoyl)-glycerol + CoA [RHEA:38219]
  hexadecane-1,2-diol + hexadecanoyl-CoA = 2-hydroxyhexadecyl hexadecanoate + CoA [RHEA:38171]
  1,2-di-(9Z-octadecenoyl)-sn-glycerol + hexadecanoyl-CoA = 1,2-di-(9Z)-octadecenoyl-3-hexadecanoyl-sn-glycerol + CoA [RHEA:38163]
  all-trans-retinol + an acyl-CoA = an all-trans-retinyl ester + CoA [RHEA:11488]
  1-octadecanoyl-2-(5Z,8Z,11Z,14Z-eicosatetraenoyl)-sn-glycerol + (9Z)-octadecenoyl-CoA = 1-octadecanoyl-2-(5Z,8Z,11Z,14Z)-eicosatetraenoyl-3-(9Z)-octadecenoyl-sn-glycerol + CoA [RHEA:38307]
  1-O-(9Z-octadecenyl)-glycerol + (9Z)-octadecenoyl-CoA = 1-O-(9Z-octadecyl)-3-(9Z-octadecenoyl)-glycerol + CoA [RHEA:55340]
  1,2-di-(9Z-octadecenoyl)-glycerol + (9Z)-octadecenoate + H(+) = 1,2,3-tri-(9Z-octadecenoyl)-glycerol + H2O [RHEA:38379]
  2-(9Z-octadecenoyl)-glycerol + hexadecanoyl-CoA = 1-hexadecanoyl-2-(9Z-octadecenoyl)-sn-glycerol + CoA [RHEA:38071]
  hexadecane-1,2-diol + 2 hexadecanoyl-CoA = 1,2-O,O-dihexadecanoyl-1,2-hexadecanediol + 2 CoA [RHEA:38211]
